Oxidative phosphorylation in Nostoc punctiforme PCC 73102

Class: Energy metabolism. Proteins placed by automatic annotation (unreviewed entries).

Member: cytochrome-c oxidase (EC 7.1.1.9). Genes: Npun_R3536 (B2J1T8), Npun_F0337 (B2J5V4), Npun_F5533 (B2J6R3)
  4 Fe(II)-[cytochrome c] + O2 + 8 H(+)(in) = 4 Fe(III)-[cytochrome c] + 2 H2O + 4 H(+)(out) [RHEA:11436]
